L-leucine biosynthesis in Sphingomonas palmae

Class: Amino-acid biosynthesis. Proteins placed by automatic annotation (unreviewed entries).

Sub-pathway: L-leucine from 3-methyl-2-oxobutanoate
Step 1 of 4: 2-isopropylmalate synthase (EC 2.3.3.13). Genes: leuA (SAMN05216382_0469, A0A1H7HFH3)
  3-methyl-2-oxobutanoate + acetyl-CoA + H2O = (2S)-2-isopropylmalate + CoA + H(+) [RHEA:21524]
Step 2 of 4: 3-isopropylmalate dehydratase (EC 4.2.1.33). Genes: leuD (SAMN05216382_1988, A0A1H7PZ20), leuC (SAMN05216382_1986, A0A1H7Q039)
  (2R,3S)-3-isopropylmalate = (2S)-2-isopropylmalate [RHEA:32287]
Step 3 of 4: 3-isopropylmalate dehydrogenase (EC 1.1.1.85). Genes: leuB (SAMN05216382_1887, A0A1H7PLI7)
  (2R,3S)-3-isopropylmalate + NAD(+) = 4-methyl-2-oxopentanoate + CO2 + NADH [RHEA:32271]
Step 4 of 4: branched-chain-amino-acid transaminase (EC 2.6.1.42). Genes: SAMN05216382_1394 (A0A1H7M6H3)
  L-isoleucine + 2-oxoglutarate = (S)-3-methyl-2-oxopentanoate + L-glutamate [RHEA:24801]
  L-valine + 2-oxoglutarate = 3-methyl-2-oxobutanoate + L-glutamate [RHEA:24813]
  L-leucine + 2-oxoglutarate = 4-methyl-2-oxopentanoate + L-glutamate [RHEA:18321]
Step 4 of 4: branched-chain-amino-acid transaminase (EC 2.6.1.42). Genes: SAMN05216382_2852 (A0A1H7TXU5)
  L-valine + 2-oxoglutarate = 3-methyl-2-oxobutanoate + L-glutamate [RHEA:24813]
  L-leucine + 2-oxoglutarate = 4-methyl-2-oxopentanoate + L-glutamate [RHEA:18321]
  L-isoleucine + 2-oxoglutarate = (S)-3-methyl-2-oxopentanoate + L-glutamate [RHEA:24801]
